# Aminoacyl-tRNA biosynthesis - Roseomonas sp. FDAARGOS_362
KEGG pathway ros00970
Organism: Roseomonas sp. FDAARGOS_362 (Prokaryotes > Bacteria > Alphaproteobacteria > Roseomonas)
Projected from a reference pathway through KEGG orthologs, so not all of it need apply to this organism.
Class: Genetic Information Processing > Translation

Reactions:
  L-Tyrosine => L-Tyrosyl-tRNA(Tyr). ATP + L-Tyrosine + tRNA(Tyr) <=> AMP + Diphosphate + L-Tyrosyl-tRNA(Tyr) (R02918, EC 6.1.1.1). Catalysed by tyrosyl-tRNA synthetase: CTJ15_23270.
  L-Alanine => L-Alanyl-tRNA. ATP + L-Alanine + tRNA(Ala) <=> AMP + Diphosphate + L-Alanyl-tRNA (R03038, EC 6.1.1.7). Catalysed by alanyl-tRNA synthetase: CTJ15_21160.
  L-Arginine => L-Arginyl-tRNA(Arg). ATP + L-Arginine + tRNA(Arg) <=> AMP + Diphosphate + L-Arginyl-tRNA(Arg) (R03646, EC 6.1.1.19). Catalysed by arginyl-tRNA synthetase: CTJ15_09075.
  L-Asparaginyl-tRNA(Asn) => L-Aspartyl-tRNA(Asn). L-Asparaginyl-tRNA(Asn) + L-Glutamate + Orthophosphate + ADP <=> L-Aspartyl-tRNA(Asn) + L-Glutamine + ATP + H2O (R04212, EC 6.3.5.6). Catalysed by aspartyl-tRNA(Asn)/glutamyl-tRNA(Gln) amidotransferase subunit A: CTJ15_16520, CTJ15_18695, CTJ15_18700, CTJ15_09485, CTJ15_11255, CTJ15_14530; aspartyl-tRNA(Asn)/glutamyl-tRNA(Gln) amidotransferase subunit B: CTJ15_09475; aspartyl-tRNA(Asn)/glutamyl-tRNA(Gln) amidotransferase subunit C: CTJ15_09490.
  L-Cysteine => L-Cysteinyl-tRNA(Cys). ATP + L-Cysteine + tRNA(Cys) <=> AMP + Diphosphate + L-Cysteinyl-tRNA(Cys) (R03650, EC 6.1.1.16). Catalysed by cysteinyl-tRNA synthetase: CTJ15_05340.
  Glutaminyl-tRNA => L-Glutamyl-tRNA(Gln). Glutaminyl-tRNA + L-Glutamate + Orthophosphate + ADP <=> L-Glutamyl-tRNA(Gln) + L-Glutamine + ATP + H2O (R03905, EC 6.3.5.7). Catalysed by aspartyl-tRNA(Asn)/glutamyl-tRNA(Gln) amidotransferase subunit A: CTJ15_16520, CTJ15_18695, CTJ15_18700, CTJ15_09485, CTJ15_11255, CTJ15_14530; aspartyl-tRNA(Asn)/glutamyl-tRNA(Gln) amidotransferase subunit B: CTJ15_09475; aspartyl-tRNA(Asn)/glutamyl-tRNA(Gln) amidotransferase subunit C: CTJ15_09490.
  Glycine => Glycyl-tRNA(Gly). ATP + Glycine + tRNA(Gly) <=> AMP + Diphosphate + Glycyl-tRNA(Gly) (R03654, EC 6.1.1.14). Catalysed by glycyl-tRNA synthetase alpha chain: CTJ15_05560; glycyl-tRNA synthetase beta chain: CTJ15_05565.
  L-Histidine => L-Histidyl-tRNA(His). ATP + L-Histidine + tRNA(His) <=> AMP + Diphosphate + L-Histidyl-tRNA(His) (R03655, EC 6.1.1.21). Catalysed by histidyl-tRNA synthetase: CTJ15_09885.
  L-Isoleucine => L-Isoleucyl-tRNA(Ile). ATP + L-Isoleucine + tRNA(Ile) <=> AMP + Diphosphate + L-Isoleucyl-tRNA(Ile) (R03656, EC 6.1.1.5). Catalysed by isoleucyl-tRNA synthetase: CTJ15_05395.
  L-Leucine => L-Leucyl-tRNA. ATP + L-Leucine + tRNA(Leu) <=> AMP + Diphosphate + L-Leucyl-tRNA (R03657, EC 6.1.1.4). Catalysed by leucyl-tRNA synthetase: CTJ15_18085.
  L-Lysine => L-Lysyl-tRNA. ATP + L-Lysine + tRNA(Lys) <=> AMP + Diphosphate + L-Lysyl-tRNA (R03658, EC 6.1.1.6). Catalysed by lysyl-tRNA synthetase, class I: CTJ15_05940.
  L-Methionine => L-Methionyl-tRNA. ATP + L-Methionine + tRNA(Met) <=> AMP + Diphosphate + L-Methionyl-tRNA (R03659, EC 6.1.1.10). Catalysed by methionyl-tRNA synthetase: CTJ15_08940.
  L-Methionyl-tRNA + 10-Formyltetrahydrofolate <=> Tetrahydrofolate + N-Formylmethionyl-tRNA (R03940, EC 2.1.2.9). Catalysed by methionyl-tRNA formyltransferase: CTJ15_10300.
  L-Phenylalanine => L-Phenylalanyl-tRNA(Phe). ATP + L-Phenylalanine + tRNA(Phe) <=> AMP + Diphosphate + L-Phenylalanyl-tRNA(Phe) (R03660, EC 6.1.1.20). Catalysed by phenylalanyl-tRNA synthetase alpha chain: CTJ15_17615; phenylalanyl-tRNA synthetase beta chain: CTJ15_17620.
  L-Proline => L-Prolyl-tRNA(Pro). ATP + L-Proline + tRNA(Pro) <=> AMP + Diphosphate + L-Prolyl-tRNA(Pro) (R03661, EC 6.1.1.15). Catalysed by prolyl-tRNA synthetase: CTJ15_06955.
  L-Serine => L-Seryl-tRNA(Ser). ATP + L-Serine + tRNA(Ser) <=> AMP + Diphosphate + L-Seryl-tRNA(Ser) (R03662, EC 6.1.1.11). Catalysed by seryl-tRNA synthetase: CTJ15_09035.
  L-Threonine => L-Threonyl-tRNA(Thr). ATP + L-Threonine + tRNA(Thr) <=> AMP + Diphosphate + L-Threonyl-tRNA(Thr) (R03663, EC 6.1.1.3). Catalysed by threonyl-tRNA synthetase: CTJ15_10180.
  L-Tryptophan => L-Tryptophanyl-tRNA(Trp). ATP + L-Tryptophan + tRNA(Trp) <=> AMP + Diphosphate + L-Tryptophanyl-tRNA(Trp) (R03664, EC 6.1.1.2). Catalysed by tryptophanyl-tRNA synthetase: trpS (CTJ15_16000).
  L-Valine => L-Valyl-tRNA(Val). ATP + L-Valine + tRNA(Val) <=> AMP + Diphosphate + L-Valyl-tRNA(Val) (R03665, EC 6.1.1.9). Catalysed by valyl-tRNA synthetase: CTJ15_09125.
  L-Glutamate => L-Glutamyl-tRNA(Glu). tRNA(Glu) + L-Glutamate + ATP <=> L-Glutamyl-tRNA(Glu) + Diphosphate + AMP (R05578, EC 6.1.1.17). Catalysed by glutamyl-tRNA synthetase: CTJ15_05335, CTJ15_08335.
  L-Serine => L-Seryl-tRNA(Sec). ATP + L-Serine + tRNA(Sec) <=> AMP + Diphosphate + L-Seryl-tRNA(Sec) (R08218, EC 6.1.1.11). Catalysed by seryl-tRNA synthetase: CTJ15_09035.
  L-Seryl-tRNA(Sec) => L-Selenocysteinyl-tRNA(Sec). L-Seryl-tRNA(Sec) + Selenophosphoric acid <=> L-Selenocysteinyl-tRNA(Sec) + Orthophosphate (R08219, EC 2.9.1.1). Catalysed by L-seryl-tRNA(Ser) seleniumtransferase: CTJ15_00785.

Other genes on the map:
  CTJ15_19660: tRNA-Ala [K14218]
  CTJ15_19840: tRNA-Ala [K14218]
  CTJ15_07610: tRNA-Ala [K14218]
  CTJ15_09835: tRNA-Ala [K14218]
  CTJ15_14560: tRNA-Ala [K14218]
  CTJ15_17510: tRNA-Ala [K14218]
  CTJ15_19380: tRNA-Ala [K14218]
  CTJ15_09695: tRNA-Arg [K14219]
  CTJ15_20380: tRNA-Arg [K14219]
  CTJ15_13695: tRNA-Arg [K14219]
  CTJ15_09700: tRNA-Arg [K14219]
  CTJ15_09150: tRNA-Asn [K14220]
  CTJ15_06855: tRNA-Asp [K14221]
  CTJ15_06860: tRNA-Asp [K14221]
  CTJ15_21970: tRNA-Gln [K14223]
  CTJ15_08000: tRNA-Gln [K14223]
  CTJ15_09685: tRNA-Glu [K14224]
  CTJ15_07350: tRNA-Glu [K14224]
  CTJ15_16730: tRNA-Gly [K14225]
  CTJ15_12625: tRNA-Gly [K14225]
  CTJ15_22500: tRNA-Gly [K14225]
  CTJ15_10655: tRNA-His [K14226]
  CTJ15_07605: tRNA-Ile [K14227]
  CTJ15_09840: tRNA-Ile [K14227]
  CTJ15_14565: tRNA-Ile [K14227]
  CTJ15_17515: tRNA-Ile [K14227]
  CTJ15_19375: tRNA-Ile [K14227]
  CTJ15_06820: tRNA-Leu [K14228]
  CTJ15_11835: tRNA-Leu [K14228]
  CTJ15_10240: tRNA-Leu [K14228]
  CTJ15_10245: tRNA-Leu [K14228]
  CTJ15_06300: tRNA-Lys [K14229]
  CTJ15_08800: tRNA-Lys [K14229]
  CTJ15_07625: tRNA-Met [K14230]
  CTJ15_09820: tRNA-Met [K14230]
  CTJ15_12200: tRNA-Met [K14230]
  CTJ15_14545: tRNA-Met [K14230]
  CTJ15_17495: tRNA-Met [K14230]
  CTJ15_19395: tRNA-Met [K14230]
  CTJ15_22850: tRNA-Met [K14230]
  CTJ15_05130: tRNA-Phe [K14231]
  CTJ15_09030: tRNA-Pro [K14232]
  CTJ15_08690: tRNA-Pro [K14232]
  CTJ15_12960: tRNA-Pro [K14232]
  CTJ15_08905: tRNA-Ser [K14233]
  CTJ15_09445: tRNA-Ser [K14233]
  CTJ15_07375: tRNA-Ser [K14233]
  CTJ15_15775: tRNA-Ser [K14233]
  CTJ15_22480: tRNA-Thr [K14234]
  CTJ15_11380: tRNA-Thr [K14234]
  CTJ15_05065: tRNA-Thr [K14234]
  CTJ15_22510: tRNA-Trp [K14235]
  CTJ15_22495: tRNA-Tyr [K14236]
  CTJ15_06850: tRNA-Val [K14237]
  CTJ15_07450: tRNA-Val [K14237]
  CTJ15_04795: tRNA-Val [K14237]
